Organism: Acer truncatum
Source: MapMan bin assignment (PLAZA 5.0)

Polymerase alpha complex (6):
Atru.chr3.306, Atru.chr11.2353, Atru.chr9.2010, Atru.chr11.2241, Atru.chr11.2352, Atru.chr11.2256

Polymerase delta complex (5):
Atru.chr2.2062, Atru.chr10.1169, Atru.chr4.962, Atru.chr8.1111, Atru.chr12.1824

Polymerase epsilon complex (4):
Atru.BG.107.p, Atru.chr3.1303, Atru.chr3.3238, Atru.chr3.3336

Platform (6):
Atru.chr13.1511, Atru.chr13.1538, Atru.chr2.1514, Atru.chr3.4053, Atru.chr7.2568, Atru.chr9.1557

Binding RPA complex (6):
Atru.chr9.564, Atru.chr8.1429, Atru.chr7.2627, Atru.chr7.608, Atru.chr8.1484, Atru.chr7.1669

MapMan bin: Cell cycle organisation > DNA replication > elongation
Identifier: 13.2.3
Parent bin: Cell cycle organisation > DNA replication
Child terms with annotated genes: Cell cycle organisation > DNA replication > elongation > DNA polymerase alpha complex (6); Cell cycle organisation > DNA replication > elongation > DNA polymerase delta complex (5); Cell cycle organisation > DNA replication > elongation > DNA polymerase epsilon complex (4); Cell cycle organisation > DNA replication > elongation > DNA-tracking platform (6); Cell cycle organisation > DNA replication > elongation > single-stranded-DNA binding RPA complex (6)
